LPS lipid A biosynthesis in Chryseobacterium indologenes

Class: Bacterial outer membrane biogenesis. Proteins placed by automatic annotation (unreviewed entries).

Member: UDP-3-O-(3-hydroxymyristoyl)glucosamine N-acyltransferase (EC 2.3.1.191). Genes: lpxD (AOB46_17855, A0A0N0ZV52)
  a UDP-3-O-[(3R)-3-hydroxyacyl]-alpha-D-glucosamine + a (3R)-hydroxyacyl-[ACP] = a UDP-2-N,3-O-bis[(3R)-3-hydroxyacyl]-alpha-D-glucosamine + holo-[ACP] + H(+) [RHEA:53836]
